RIG-I-like receptor signaling pathway - Pteropus vampyrus (large flying fox)
KEGG pathway pvp04622
Organism: Pteropus vampyrus (large flying fox) (Eukaryotes > Animals > Mammals > Chiroptera)
Genes are placed on KEGG's reference pathway by orthology. The organism may not use every step.
Class: Organismal Systems > Immune system

Specific families of pattern recognition receptors are responsible for detecting viral pathogens and generating innate immune responses. Non-self RNA appearing in a cell as a result of intracellular viral replication is recognized by a family of cytosolic RNA helicases termed RIG-I-like receptors (RLRs). The RLR proteins include RIG-I, MDA5, and LGP2 and are expressed in both immune and nonimmune cells. Upon recognition of viral nucleic acids, RLRs recruit specific intracellular adaptor proteins to initiate signaling pathways that lead to the synthesis of type I interferon and other inflammatory cytokines, which are important for eliminating viruses.

Interactions and regulation (reference wiring, genes placed by orthology)
TRIM25/105293421 [TRIM25] activates RIGI by ubiquitination.
RIGI activates MAVS.
MAVS binds TRAF3, TRADD, TRAF2 and TRAF6.
TRADD binds TRAF3, TANK and the complex of FADD + RIPK1.
TRAF3 binds TANK.
TRAF2 activates MAP3K7.
MAP3K7 indirectly activates NFKB1/RELA and MAPK14/MAPK13/105308283 [P38].
NFKB1/RELA induces expression of 105298437 [IFNA] group (105298437 [IFNA], 105309143 [IFNA], 105309144 [IFNA], 105309148 [IFNA]), IFNB1, 105309146 [IFNW] group (105309146 [IFNW], 105309149 [IFNW], 105310336 [IFNW], 105310428 [IFNW], 105310700 [IFNW], 105311508 [IFNW], 105311511 [IFNW], 105311676 [IFNW]), IFNE, IFNK, CXCL8, TNF, IL12A/IL12B and 105292357 [CXCL10].
TRAF6 activates MAP3K1.
MAP3K1 indirectly activates NFKB1/RELA, MAPK8/MAPK10/MAPK9 and MAPK14/MAPK13/105308283 [P38].
CYLD inhibits RIGI.
RNF125 inhibits RIGI by ubiquitination.
ISG15 binds RIGI.
The complex of ATG5 + ATG12 binds RIGI and MAVS.
STING1 binds MAVS.
SIKE1 inhibits IKBKE.
DDX3X binds TBK1.
PIN1 binds IRF3.
IRF3 induces expression of 105298437 [IFNA] group, IFNB1, 105309146 [IFNW] group, IFNE and IFNK.
ADAR inhibits RNA.
DHX58 inhibits RIGI.
DHX58 activates IFIH1.
IFIH1 activates MAVS.
TKFC inhibits IFIH1.
RNF125 inhibits IFIH1 by ubiquitination.
ZNFX1 activates MAVS.
NLRX1 inhibits MAVS.
OTUD5 inhibits TRAF3.
The complex of TANK + AZI2 + TBKBP1 activates IKBKG.
The complex of IKBKE + TBK1 + IKBKG activates IRF3 and IRF7 by phosphorylation.
IRF7 induces expression of 105298437 [IFNA] group, IFNB1, 105309146 [IFNW] group, IFNE and IFNK.
FADD activates the complex of CASP8 + CASP10.
The complex of CASP8 + CASP10 indirectly activates the complex of CHUK + IKBKB + IKBKG.
IKBKB phosphorylates NFKBIB/NFKBIA.
NFKBIB/NFKBIA dissociates from NFKB1/RELA.

Genes
MAPK8 (105288933): mitogen-activated protein kinase 8 isoform X1 [K04440; EC 2.7.11.24]
MAPK10 (105289628): mitogen-activated protein kinase 10 [K04440; EC 2.7.11.24]
IL12B (105289903): interleukin-12 subunit beta [K05425]
TRAF6 (105290063): TNF receptor-associated factor 6 [K03175; EC 2.3.2.27]
ATG12 (105290897): ubiquitin-like protein ATG12 [K08336]
IFIH1 (105291001): interferon-induced helicase C domain-containing protein 1 isoform X1 [K12647; EC 5.6.2.6]
TANK (105291071): TRAF family member-associated NF-kappa-B activator isoform X1 [K12650]
AZI2 (105291742): 5-azacytidine-induced protein 2 [K12651]
CYLD (105292083): ubiquitin carboxyl-terminal hydrolase CYLD [K08601; EC 3.4.19.12]
CXCL8 (105292339): interleukin-8 [K10030]
105292357: C-X-C motif chemokine 10 [K12671]
ATG5 (105292483): autophagy protein 5 isoform X1 [K08339]
NFKB1 (105293029): nuclear factor NF-kappa-B p105 subunit isoform X1 [K02580]
RNF125 (105293324): E3 ubiquitin-protein ligase RNF125 [K12170; EC 2.3.2.27]
105293421: tripartite motif-containing protein 25 [K10652; EC 2.3.2.27]
TRIM25 (105295372): E3 ubiquitin/ISG15 ligase TRIM25 [K10652; EC 2.3.2.27]
ZNFX1 (105296061): NFX1-type zinc finger-containing protein 1 [K27391]
ADAR (105296385): double-stranded RNA-specific adenosine deaminase isoform X1 [K12968; EC 3.5.4.37]
SIKE1 (105296525): suppressor of IKBKE 1 [K12656]
RIPK1 (105296778): receptor-interacting serine/threonine-protein kinase 1 [K02861; EC 2.7.11.1]
MAP3K7 (105297002): mitogen-activated protein kinase kinase kinase 7 [K04427; EC 2.7.11.25]
TKFC (105297774): triokinase/FMN cyclase [K00863; EC 2.7.1.28, 2.7.1.29, 4.6.1.15]
RELA (105297999): transcription factor p65 [K04735]
CASP8 (105298127): caspase-8 [K04398; EC 3.4.22.61]
CASP10 (105298128): caspase-10 isoform X3 [K04400; EC 3.4.22.63]
105298437: interferon alpha [K05414]
IFNE (105298438): interferon epsilon isoform X1 [K05442]
MAVS (105298539): mitochondrial antiviral-signaling protein [K12648]
TRAF2 (105298613): TNF receptor-associated factor 2 [K03173; EC 2.3.2.27]
TRAF3 (105299274): TNF receptor-associated factor 3 isoform X1 [K03174]
MAP3K1 (105299360): mitogen-activated protein kinase kinase kinase 1 isoform X1 [K04416; EC 2.7.11.25]
MAPK9 (105299978): mitogen-activated protein kinase 9 isoform X1 [K04440; EC 2.7.11.24]
NFKBIB (105300180): NF-kappa-B inhibitor beta [K02581]
IKBKE (105300734): LOW QUALITY PROTEIN: inhibitor of nuclear factor kappa-B kinase subunit epsilon [K07211; EC 2.7.11.10]
IKBKB (105301022): inhibitor of nuclear factor kappa-B kinase subunit beta [K07209; EC 2.7.11.10]
MAPK14 (105301035): mitogen-activated protein kinase 14 isoform X1 [K04441; EC 2.7.11.24]
MAPK13 (105301036): mitogen-activated protein kinase 13 [K04441; EC 2.7.11.24]
TBK1 (105301118): serine/threonine-protein kinase TBK1 isoform X1 [K05410; EC 2.7.11.10]
IRF3 (105301733): interferon regulatory factor 3 [K05411]
IKBKG (105302532): NF-kappa-B essential modulator [K07210]
NFKBIA (105303182): NF-kappa-B inhibitor alpha [K04734]
CHUK (105304619): inhibitor of nuclear factor kappa-B kinase subunit alpha isoform X1 [K04467; EC 2.7.11.10]
TNF (105305325): tumor necrosis factor [K03156]
PIN1 (105305578): peptidyl-prolyl cis-trans isomerase NIMA-interacting 1 [K09578; EC 5.2.1.8]
TRADD (105305700): tumor necrosis factor receptor type 1-associated DEATH domain protein [K03171]
IL12A (105305876): interleukin-12 subunit alpha [K05406]
DDX3X (105305907): ATP-dependent RNA helicase DDX3X isoform X1 [K11594; EC 5.6.2.7]
IRF7 (105305954): interferon regulatory factor 7 [K09447]
DHX58 (105306302): probable ATP-dependent RNA helicase DHX58 [K12649; EC 5.6.2.6]
RIGI (105306475): probable ATP-dependent RNA helicase DDX58 [K12646; EC 5.6.2.6]
STING1 (105306956): stimulator of interferon genes protein [K12654]
TBKBP1 (105307272): TANK-binding kinase 1-binding protein 1 isoform X1 [K12652]
FADD (105307475): FAS-associated death domain protein [K02373]
105308283: mitogen-activated protein kinase 11 isoform X2 [K04441; EC 2.7.11.24]
IFNK (105308728): interferon kappa [K05441]
NLRX1 (105308865): NLR family member X1 isoform X1 [K12653]
IFNB1 (105309141): interferon beta [K05415]
105309143: interferon alpha [K05414]
105309144: interferon alpha [K05414]
105309146: interferon omega [K05440]
105309148: interferon alpha [K05414]
105309149: interferon omega [K05440]
ISG15 (105309830): ubiquitin-like protein ISG15 [K12159]
OTUD5 (105310000): OTU domain-containing protein 5 isoform X3 [K12655; EC 3.4.19.12]
105310336: interferon omega [K05440]
105310428: interferon omega [K05440]
105310700: interferon omega [K05440]
105311508: interferon omega [K05440]
105311511: interferon omega [K05440]
105311676: interferon omega [K05440]

Compounds on the reference map, across all species
RNA

Related pathways
MAPK signaling pathway; Ubiquitin mediated proteolysis; Apoptosis; JAK-STAT signaling pathway
